A KEGG organism pathway
Organism: Chryseobacterium scophthalmum (Prokaryotes > Bacteria > Bacteroidota > Chryseobacterium)
Genes are placed on KEGG's reference pathway by orthology. The organism may not use every step.
Only part of this genome's gene assignments is listed here.

Interactions and regulation (reference wiring, genes placed by orthology)
Key: -> activation, -| inhibition, => induced expression, =| repressed expression, --- binding, -+- dissociation, ..> indirect effect, -/- lost interaction, ... state change.
ACLB9Y_02845 [iscS] -> ACLB9Y_17625 [TST]
ACLB9Y_02845 [iscS] -> ACLB9Y_19170 [moeB]

Genes
mnmA (ACLB9Y_17905): (GenBank) tRNA 2-thiouridine(34) synthase MnmA [K00566; EC 2.8.1.13]
ACLB9Y_17625: sulfurtransferase [K01011; EC 2.8.1.1, 2.8.1.2]
thiS (ACLB9Y_19140): sulfur carrier protein [K03154]
ACLB9Y_02845: cysteine desulfurase family protein [K04487; EC 2.8.1.7]
ACLB9Y_19170: HesA/MoeB/ThiF family protein [K21029; EC 2.7.7.80]

Name of this pathway: Sulfur relay system - Chryseobacterium scophthalmum
KEGG pathway csco04122
Class: Genetic Information Processing > Folding, sorting and degradation

Ubiquitin and ubiquitin-like proteins (Ubls) are signalling messengers that control many cellular functions, such as cell proliferation, apoptosis, and DNA repair. It is suggested that Ub-protein modification evolved from prokaryotic sulfurtransfer systems. Molybdenum cofactor (Moco) and thiamin are sulfur-containing cofactors whose biosynthesis includes a key sulfur transfer step that uses unique sulfur carrier proteins, MoaD and ThiS. Ubiquitin, MoaD, and ThiS are all structurally related proteins whose C-termini are activated through adenylation by homologous E1-like enzymes. s2T biosynthesis may share similar chemistry with Moco and thiamin synthesis. In Saccharomyces cerevisiae, Urm1 and Uba4 function as part of a ubl protein conjugation system, though they have sequence homology to bacterial sulfur-transfer enzymes and the ability to function in sulfur transfer.
